# Aminoacyl-tRNA biosynthesis - Haemophilus parahaemolyticus
KEGG pathway hpaa00970
Organism: Haemophilus parahaemolyticus (Prokaryotes > Bacteria > other Gammaproteobacteria > Haemophilus)
Projected from a reference pathway through KEGG orthologs, so not all of it need apply to this organism.
Class: Genetic Information Processing > Translation

## Reactions
L-Tyrosine => L-Tyrosyl-tRNA(Tyr). ATP + L-Tyrosine + tRNA(Tyr) <=> AMP + Diphosphate + L-Tyrosyl-tRNA(Tyr) (R02918, EC 6.1.1.1). Catalysed by tyrosyl-tRNA synthetase: E5Q53_04290.
L-Alanine => L-Alanyl-tRNA. ATP + L-Alanine + tRNA(Ala) <=> AMP + Diphosphate + L-Alanyl-tRNA (R03038, EC 6.1.1.7). Catalysed by alanyl-tRNA synthetase: alaS (E5Q53_01690).
L-Arginine => L-Arginyl-tRNA(Arg). ATP + L-Arginine + tRNA(Arg) <=> AMP + Diphosphate + L-Arginyl-tRNA(Arg) (R03646, EC 6.1.1.19). Catalysed by arginyl-tRNA synthetase: argS (E5Q53_07635).
L-Asparagine => L-Asparaginyl-tRNA(Asn). ATP + L-Asparagine + tRNA(Asn) <=> AMP + Diphosphate + L-Asparaginyl-tRNA(Asn) (R03648, EC 6.1.1.22). Catalysed by asparaginyl-tRNA synthetase: asnS (E5Q53_01800).
L-Cysteine => L-Cysteinyl-tRNA(Cys). ATP + L-Cysteine + tRNA(Cys) <=> AMP + Diphosphate + L-Cysteinyl-tRNA(Cys) (R03650, EC 6.1.1.16). Catalysed by cysteinyl-tRNA synthetase: cysS (E5Q53_08920).
L-Glutamine => Glutaminyl-tRNA. ATP + L-Glutamine + tRNA(Gln) <=> AMP + Diphosphate + Glutaminyl-tRNA (R03652, EC 6.1.1.18). Catalysed by glutaminyl-tRNA synthetase: glnS (E5Q53_00490).
Glycine => Glycyl-tRNA(Gly). ATP + Glycine + tRNA(Gly) <=> AMP + Diphosphate + Glycyl-tRNA(Gly) (R03654, EC 6.1.1.14). Catalysed by glycyl-tRNA synthetase alpha chain: glyQ (E5Q53_06855); glycyl-tRNA synthetase beta chain: glyS (E5Q53_06820).
L-Histidine => L-Histidyl-tRNA(His). ATP + L-Histidine + tRNA(His) <=> AMP + Diphosphate + L-Histidyl-tRNA(His) (R03655, EC 6.1.1.21). Catalysed by histidyl-tRNA synthetase: hisS (E5Q53_08115).
L-Isoleucine => L-Isoleucyl-tRNA(Ile). ATP + L-Isoleucine + tRNA(Ile) <=> AMP + Diphosphate + L-Isoleucyl-tRNA(Ile) (R03656, EC 6.1.1.5). Catalysed by isoleucyl-tRNA synthetase: ileS (E5Q53_03820).
L-Leucine => L-Leucyl-tRNA. ATP + L-Leucine + tRNA(Leu) <=> AMP + Diphosphate + L-Leucyl-tRNA (R03657, EC 6.1.1.4). Catalysed by leucyl-tRNA synthetase: leuS (E5Q53_01785).
L-Lysine => L-Lysyl-tRNA. ATP + L-Lysine + tRNA(Lys) <=> AMP + Diphosphate + L-Lysyl-tRNA (R03658, EC 6.1.1.6). Catalysed by lysyl-tRNA synthetase, class II: lysS (E5Q53_08085).
L-Methionine => L-Methionyl-tRNA. ATP + L-Methionine + tRNA(Met) <=> AMP + Diphosphate + L-Methionyl-tRNA (R03659, EC 6.1.1.10). Catalysed by methionyl-tRNA synthetase: metG (E5Q53_07340).
L-Methionyl-tRNA + 10-Formyltetrahydrofolate <=> Tetrahydrofolate + N-Formylmethionyl-tRNA (R03940, EC 2.1.2.9). Catalysed by methionyl-tRNA formyltransferase: E5Q53_05290.
L-Phenylalanine => L-Phenylalanyl-tRNA(Phe). ATP + L-Phenylalanine + tRNA(Phe) <=> AMP + Diphosphate + L-Phenylalanyl-tRNA(Phe) (R03660, EC 6.1.1.20). Catalysed by phenylalanyl-tRNA synthetase alpha chain: pheS (E5Q53_00345); phenylalanyl-tRNA synthetase beta chain: pheT (E5Q53_00350).
L-Proline => L-Prolyl-tRNA(Pro). ATP + L-Proline + tRNA(Pro) <=> AMP + Diphosphate + L-Prolyl-tRNA(Pro) (R03661, EC 6.1.1.15). Catalysed by prolyl-tRNA synthetase: proS (E5Q53_05950).
L-Serine => L-Seryl-tRNA(Ser). ATP + L-Serine + tRNA(Ser) <=> AMP + Diphosphate + L-Seryl-tRNA(Ser) (R03662, EC 6.1.1.11). Catalysed by seryl-tRNA synthetase: serS (E5Q53_08415).
L-Threonine => L-Threonyl-tRNA(Thr). ATP + L-Threonine + tRNA(Thr) <=> AMP + Diphosphate + L-Threonyl-tRNA(Thr) (R03663, EC 6.1.1.3). Catalysed by threonyl-tRNA synthetase: thrS (E5Q53_08725).
L-Tryptophan => L-Tryptophanyl-tRNA(Trp). ATP + L-Tryptophan + tRNA(Trp) <=> AMP + Diphosphate + L-Tryptophanyl-tRNA(Trp) (R03664, EC 6.1.1.2). Catalysed by tryptophanyl-tRNA synthetase: trpS (E5Q53_07445).
L-Valine => L-Valyl-tRNA(Val). ATP + L-Valine + tRNA(Val) <=> AMP + Diphosphate + L-Valyl-tRNA(Val) (R03665, EC 6.1.1.9). Catalysed by valyl-tRNA synthetase: valS (E5Q53_06495).
L-Aspartate => L-Aspartyl-tRNA(Asp). tRNA(Asp) + L-Aspartate + ATP <=> L-Aspartyl-tRNA(Asp) + Diphosphate + AMP (R05577, EC 6.1.1.12). Catalysed by aspartyl-tRNA synthetase: aspS (E5Q53_03425).
L-Glutamate => L-Glutamyl-tRNA(Glu). tRNA(Glu) + L-Glutamate + ATP <=> L-Glutamyl-tRNA(Glu) + Diphosphate + AMP (R05578, EC 6.1.1.17). Catalysed by glutamyl-tRNA synthetase: gltX (E5Q53_03645).
L-Serine => L-Seryl-tRNA(Sec). ATP + L-Serine + tRNA(Sec) <=> AMP + Diphosphate + L-Seryl-tRNA(Sec) (R08218, EC 6.1.1.11). Catalysed by seryl-tRNA synthetase: serS.
L-Seryl-tRNA(Sec) => L-Selenocysteinyl-tRNA(Sec). L-Seryl-tRNA(Sec) + Selenophosphoric acid <=> L-Selenocysteinyl-tRNA(Sec) + Orthophosphate (R08219, EC 2.9.1.1). Catalysed by L-seryl-tRNA(Ser) seleniumtransferase: E5Q53_06020.

## Other genes on the map
E5Q53_04095: tRNA-Ala [K14218]
E5Q53_06370: tRNA-Ala [K14218]
E5Q53_07575: tRNA-Ala [K14218]
E5Q53_03640: tRNA-Ala [K14218]
E5Q53_06175: tRNA-Arg [K14219]
E5Q53_03900: tRNA-Arg [K14219]
E5Q53_03905: tRNA-Arg [K14219]
E5Q53_08065: tRNA-Arg [K14219]
E5Q53_02345: tRNA-Asn [K14220]
E5Q53_05415: tRNA-Asn [K14220]
E5Q53_03850: tRNA-Asp [K14221]
E5Q53_03855: tRNA-Asp [K14221]
E5Q53_06215: tRNA-Asp [K14221]
E5Q53_01010: tRNA-Cys [K14222]
E5Q53_03450: tRNA-Gln [K14223]
E5Q53_03455: tRNA-Gln [K14223]
E5Q53_05735: tRNA-Glu [K14224]
E5Q53_06195: tRNA-Glu [K14224]
E5Q53_07825: tRNA-Glu [K14224]
E5Q53_01015: tRNA-Gly [K14225]
E5Q53_01535: tRNA-Gly [K14225]
E5Q53_01960: tRNA-Gly [K14225]
E5Q53_05025: tRNA-Gly [K14225]
E5Q53_05035: tRNA-Gly [K14225]
E5Q53_04760: tRNA-Gly [K14225]
E5Q53_06180: tRNA-His [K14226]
E5Q53_04100: tRNA-Ile [K14227]
E5Q53_06365: tRNA-Ile [K14227]
E5Q53_07570: tRNA-Ile [K14227]
E5Q53_01955: tRNA-Leu [K14228]
E5Q53_05030: tRNA-Leu [K14228]
E5Q53_05040: tRNA-Leu [K14228]
E5Q53_03460: tRNA-Leu [K14228]
E5Q53_03675: tRNA-Leu [K14228]
E5Q53_09745: tRNA-Leu [K14228]
E5Q53_06280: tRNA-Lys [K14229]
E5Q53_06285: tRNA-Lys [K14229]
E5Q53_06290: tRNA-Lys [K14229]
E5Q53_00485: tRNA-Met [K14230]
E5Q53_02945: tRNA-Met [K14230]
E5Q53_03465: tRNA-Met [K14230]
E5Q53_03685: tRNA-Met [K14230]
E5Q53_05420: tRNA-Phe [K14231]
E5Q53_06185: tRNA-Pro [K14232]
E5Q53_08070: tRNA-Pro [K14232]
E5Q53_04685: tRNA-Ser [K14233]
E5Q53_06075: tRNA-Ser [K14233]
E5Q53_03910: tRNA-Ser [K14233]
E5Q53_03375: tRNA-Ser [K14233]
E5Q53_04755: tRNA-Thr [K14234]
E5Q53_04770: tRNA-Thr [K14234]
E5Q53_06535: tRNA-Thr [K14234]
E5Q53_06220: tRNA-Trp [K14235]
E5Q53_04765: tRNA-Tyr [K14236]
E5Q53_01815: tRNA-Val [K14237]
E5Q53_03650: tRNA-Val [K14237]
E5Q53_03655: tRNA-Val [K14237]
E5Q53_03660: tRNA-Val [K14237]
E5Q53_03665: tRNA-Val [K14237]
E5Q53_06015: tRNA-Sec [K14238]
